Regulatory network of nutrient accumulation

Organism: Vitis vinifera
Source: Plant Reactome R-VVN-9626305

Inferred computationally, by protein orthology, from the curated rice pathway; names of forms and residue numbers follow that pathway's proteins.

Parent pathway: Seed development
Child pathways:
- Starch biosynthesis

Steps (the source gives no order; links and order are inferred where one step's product is used by another):

1. Physical interaction of GPA3 with VPS9A
Vitvi13g00774 [trans-Golgi network membrane] + Vitvi18g00334 [cytosol] => GPA3-VPS9a complex [trans-Golgi network membrane]
Where:
  GPA3-VPS9a complex = complex of Vitvi13g00774, Vitvi18g00334
Next: step 2, step 3

2. Conversion of Rab5a:GDP into Rab5a:GTP
Rab5a:GDP [Golgi-associated vesicle] + GTP [cytosol] => Rab5a:GTP [Golgi-associated vesicle] + GDP [cytosol]
Activated by: GPA3-VPS9a complex [trans-Golgi network membrane]
Where:
  Rab5a:GDP = complex of Vitvi04g04247, GDP
  Rab5a:GTP = complex of Vitvi04g04247, GTP
Next: step 3

3. Physical interaction of GPA3 with Rab5a via VPS9a
GPA3-VPS9a complex [trans-Golgi network membrane] + Rab5a:GTP [Golgi-associated vesicle] => GPA3-VPS9a-Rab5a:GTP [Golgi-associated vesicle]
Where:
  GPA3-VPS9a-Rab5a:GTP = complex of GPA3-VPS9a complex, Rab5a:GTP

4. Synthesis of highly branched alpha-glucan
a 1,4-alpha-D-glucan => a 1,4-alpha-D-glucan
Takes place in: plastid stroma
Catalyst: BE, 1,4-alpha-glucan branching enzyme activity (EC 2.4.1.18)
Where:
  a 1,4-alpha-D-glucan = (1->4)-alpha-D-glucan
  BE = any of Vitvi18g00111, Vitvi08g01497
Next: step 7, step 5

5. Synthesis of amylose
ADP-alpha-D-glucose + a 1,4-alpha-D-glucan => ADP + amylose
Takes place in: plastid stroma
Catalyst: Homologues of WAXY, alpha-1,4-glucan glucosyltransferase (NDP-glucose donor) activity (EC 2.4.1.242)
Where:
  ADP-alpha-D-glucose = ADP alpha-D-glucoside
  Homologues of WAXY = any of Vitvi15g00885, Vitvi02g00250
Next: step 6

6. Conversion of amylose to amylopectin
amylose => amylopectin
Takes place in: plastid stroma

7. Synthesis of amylopectin
a 1,4-alpha-D-glucan => amylopectin
Takes place in: plastid stroma
Catalyst: Vitvi13g00692, isoamylase activity (EC 3.2.1.68)

Members (sub-pathways included) (27): Vitvi01g00442, Vitvi01g00455, Vitvi02g00250, Vitvi03g00304, Vitvi04g04247, Vitvi05g00442, Vitvi07g00167, Vitvi07g00544, Vitvi08g01497, Vitvi10g00037, Vitvi10g00094, Vitvi10g00739, Vitvi12g00770, Vitvi13g00613, Vitvi13g00692, Vitvi13g00774, Vitvi14g01968, Vitvi15g00885, Vitvi16g00891, Vitvi16g01405, Vitvi18g00111, Vitvi18g00334, Vitvi18g00454, Vitvi18g02758, Vitvi19g00457, Vitvi19g00538, Vitvi19g04438